Glycerophospholipid metabolism in Brevibacillus laterosporus LMG 15441
Subsystem of EMBL GEMs Brevibacillus laterosporus LMG 15441, a genome-scale metabolic model of Brevibacillus laterosporus LMG 15441. It holds 128 reactions and 19 genes.
The model file names no subsystems; reactions are grouped by the subsystem or pathway that their identifiers have in BiGG, VMH, KEGG or MetaCyc, so a group may be only a fragment of its pathway.

reaction | equation | compartment | EC | gene rule | PMID
ACPPAT120: Acyl-(acyl carrier protein):phosphate acyltransferase (C12:0) | Dodecanoyl-ACP (n-C12:0ACP) + H+ + Phosphate -> Acyl carrier protein + Dodecanoly-phosphate (n-C12:0) | cytosol | - | WP_003336861.1 | -
APG3PAT120: Acyl-phosphate:glycerol-3-phosphate acyltransferase (C12:0) | Dodecanoly-phosphate (n-C12:0) + Glycerol 3-phosphate -> 1-dodecanoyl-sn-glycerol 3-phosphate + H+ + Phosphate | cytosol | - | WP_022583886.1 | -
AGPAT120: 1-tetradecanoyl-sn-glycerol 3-phosphate O-acyltransferase (n-C12:0) | 1-dodecanoyl-sn-glycerol 3-phosphate + Dodecanoyl-ACP (n-C12:0ACP) -> Acyl carrier protein + 1,2-didodecanoyl-sn-glycerol 3-phosphate | cytosol | 2.3.1.51 | - | -
DASYN120: CDP-diacylglycerol synthetase (n-C12:0) | CTP + H+ + 1,2-didodecanoyl-sn-glycerol 3-phosphate -> CDP-1,2-didodecanoylglycerol + Diphosphate | cytosol | 2.7.7.41 | WP_003336963.1 | -
PGSA120: Phosphatidylglycerol synthase (n-C12:0) | CDP-1,2-didodecanoylglycerol + Glycerol 3-phosphate -> CMP + H+ + Phosphatidylglycerophosphate (didodecanoyl, n-C12:0) | cytosol | 2.7.8.5 | WP_003334281.1 | -
PSSA120: Phosphatidylserine syntase (n-C12:0) | CDP-1,2-didodecanoylglycerol + L-Serine -> CMP + H+ + Phosphatidylserine (didodecanoyl, n-C12:0) | cytosol | 2.7.8.8 | WP_003345131.1 | -
PSD120: Phosphatidylserine decarboxylase (n-C12:0) | H+ + Phosphatidylserine (didodecanoyl, n-C12:0) -> CO2 + Phosphatidylethanolamine (didodecanoyl, n-C12:0) | cytosol | 4.1.1.65 | WP_003335664.1 | -
PAPA120: Phosphatidate phosphatase (n-C12:0) | H2O + 1,2-didodecanoyl-sn-glycerol 3-phosphate -> 1,2-Diacyl-sn-glycerol (didodecanoyl, n-C12:0) + Phosphate | cytosol | - | - | -
DAGK120: Diacylglycerol kinase (n-C12:0) | 1,2-Diacyl-sn-glycerol (didodecanoyl, n-C12:0) + ATP -> ADP + H+ + 1,2-didodecanoyl-sn-glycerol 3-phosphate | cytosol | - | WP_003338189.1 | -
APH120: Acylphosphatase (C12:0) | Dodecanoly-phosphate (n-C12:0) + H2O -> Dodecanoate (n-C12:0) + 2 H+ + Phosphate | cytosol | - | - | -
2AGPEAT120: 2-acyl-glycerophospho-ethanolamine acyltransferase (n-C12:0) | 2-Acyl-sn-glycero-3-phosphoethanolamine (n-C12:0) + ATP + Dodecanoate (n-C12:0) -> AMP + Phosphatidylethanolamine (didodecanoyl, n-C12:0) + Diphosphate | cytosol | - | WP_003337026.1 or WP_003337627.1 | -
2AGPGAT120: 2-acyl-glycerophospho-glycerol acyltransferase (n-C12:0) | 2-Acyl-sn-glycero-3-phosphoglycerol (n-C12:0) + ATP + Dodecanoate (n-C12:0) -> AMP + Phosphatidylglycerol (didodecanoyl, n-C12:0) + Diphosphate | cytosol | - | WP_003337026.1 or WP_003337627.1 | -
ACPPAT140: Acyl-(acyl carrier protein):phosphate acyltransferase (C14:0) | H+ + Myristoyl-ACP (n-C14:0ACP) + Phosphate -> Acyl carrier protein + Tetradecanoyl-phosphate (n-C14:0) | cytosol | - | WP_003336861.1 | -
APG3PAT140: Acyl-phosphate:glycerol-3-phosphate acyltransferase (C14:0) | Glycerol 3-phosphate + Tetradecanoyl-phosphate (n-C14:0) -> 1-tetradecanoyl-sn-glycerol 3-phosphate + H+ + Phosphate | cytosol | - | WP_022583886.1 | -
AGPAT140: 1-tetradecanoyl-sn-glycerol 3-phosphate O-acyltransferase (n-C14:0) | 1-tetradecanoyl-sn-glycerol 3-phosphate + Myristoyl-ACP (n-C14:0ACP) -> Acyl carrier protein + 1,2-ditetradecanoyl-sn-glycerol 3-phosphate | cytosol | 2.3.1.51 | - | -
DASYN140: CDP-diacylglycerol synthetase (n-C14:0) | CTP + H+ + 1,2-ditetradecanoyl-sn-glycerol 3-phosphate -> CDP-1,2-ditetradecanoylglycerol + Diphosphate | cytosol | 2.7.7.41 | WP_003336963.1 | -
PGSA140: Phosphatidylglycerol synthase (n-C14:0) | CDP-1,2-ditetradecanoylglycerol + Glycerol 3-phosphate -> CMP + H+ + Phosphatidylglycerophosphate (ditetradecanoyl, n-C14:0) | cytosol | - | WP_003334281.1 | -
PSSA140: Phosphatidylserine syntase (n-C14:0) | CDP-1,2-ditetradecanoylglycerol + L-Serine -> CMP + H+ + Phosphatidylserine (ditetradecanoyl, n-C14:0) | cytosol | - | WP_003345131.1 | -
PSD140: Phosphatidylserine decarboxylase (n-C14:0) | H+ + Phosphatidylserine (ditetradecanoyl, n-C14:0) -> CO2 + Phosphatidylethanolamine (ditetradecanoyl, n-C14:0) | cytosol | - | WP_003335664.1 | -
ACPPAT141: Acyl-(acyl carrier protein):phosphate acyltransferase (C14:1) | H+ + Phosphate + Cis-tetradec-7-enoyl-[acyl-carrier protein] (n-C14:1) -> Acyl carrier protein + Tetradecanoyl-phosphate (n-C14:1) | cytosol | - | WP_003336861.1 | -
APG3PAT141: Acyl-phosphate:glycerol-3-phosphate acyltransferase (C14:1) | Glycerol 3-phosphate + Tetradecanoyl-phosphate (n-C14:1) -> 1-tetradec-7-enoyl-sn-glycerol 3-phosphate + H+ + Phosphate | cytosol | - | WP_022583886.1 | -
AGPAT141: 1-tetradec-7-enoyl-sn-glycerol 3-phosphate O-acyltransferase (n-C14:1) | 1-tetradec-7-enoyl-sn-glycerol 3-phosphate + Cis-tetradec-7-enoyl-[acyl-carrier protein] (n-C14:1) -> Acyl carrier protein + 1,2-ditetradec-7-enoyl-sn-glycerol 3-phosphate | cytosol | 2.3.1.51 | - | -
DASYN141: CDP-diacylglycerol synthetase (n-C14:1) | CTP + H+ + 1,2-ditetradec-7-enoyl-sn-glycerol 3-phosphate -> CDP-1,2-ditetradec-7-enoylglycerol + Diphosphate | cytosol | 2.7.7.41 | - | -
PGSA141: Phosphatidylglycerol synthase (n-C14:1) | CDP-1,2-ditetradec-7-enoylglycerol + Glycerol 3-phosphate -> CMP + H+ + Phosphatidylglycerophosphate (ditetradec-7-enoyl, n-C14:1) | cytosol | - | WP_003334281.1 | -
PSSA141: Phosphatidylserine syntase (n-C14:1) | CDP-1,2-ditetradec-7-enoylglycerol + L-Serine -> CMP + H+ + Phosphatidylserine (ditetradec-7-enoyl, n-C14:1) | cytosol | - | WP_003345131.1 | -
PSD141: Phosphatidylserine decarboxylase (n-C14:1) | H+ + Phosphatidylserine (ditetradec-7-enoyl, n-C14:1) -> CO2 + Phosphatidylethanolamine (ditetradec-7-enoyl, n-C14:1) | cytosol | - | WP_003335664.1 | -
ACPPAT160: Acyl-(acyl carrier protein):phosphate acyltransferase (C16:0) | H+ + Palmitoyl-ACP (n-C16:0ACP) + Phosphate -> Acyl carrier protein + Hexadecanoyl-phosphate (n-C16:0) | cytosol | - | WP_003336861.1 | -
APG3PAT160: Acyl-phosphate:glycerol-3-phosphate acyltransferase (C16:0) | Glycerol 3-phosphate + Hexadecanoyl-phosphate (n-C16:0) -> 1-hexadecanoyl-sn-glycerol 3-phosphate + H+ + Phosphate | cytosol | - | WP_022583886.1 | -
AGPAT160: 1-hexadecanoyl-sn-glycerol 3-phosphate O-acyltransferase (n-C16:0) | 1-hexadecanoyl-sn-glycerol 3-phosphate + Palmitoyl-ACP (n-C16:0ACP) -> Acyl carrier protein + 1,2-dihexadecanoyl-sn-glycerol 3-phosphate | cytosol | 2.3.1.51 | WP_003338508.1 | -
DASYN160: CDP-diacylglycerol synthetase (n-C16:0) | CTP + H+ + 1,2-dihexadecanoyl-sn-glycerol 3-phosphate -> CDP-1,2-dihexadecanoylglycerol + Diphosphate | cytosol | 2.7.7.41 | WP_003336963.1 | -
PGSA160: Phosphatidylglycerol synthase (n-C16:0) | CDP-1,2-dihexadecanoylglycerol + Glycerol 3-phosphate -> CMP + H+ + Phosphatidylglycerophosphate (dihexadecanoyl, n-C16:0) | cytosol | 2.7.8.5 | WP_003334281.1 | -
PSSA160: Phosphatidylserine syntase (n-C16:0) | CDP-1,2-dihexadecanoylglycerol + L-Serine -> CMP + H+ + Phosphatidylserine (dihexadecanoyl, n-C16:0) | cytosol | 2.7.8.8 | WP_003345131.1 | -
PSD160: Phosphatidylserine decarboxylase (n-C16:0) | H+ + Phosphatidylserine (dihexadecanoyl, n-C16:0) -> CO2 + Phosphatidylethanolamine (dihexadecanoyl, n-C16:0) | cytosol | 4.1.1.65 | WP_003335664.1 | -
PAPA160: Phosphatidate phosphatase (n-C16:0) | H2O + 1,2-dihexadecanoyl-sn-glycerol 3-phosphate -> 1,2-Diacyl-sn-glycerol (dihexadecanoyl, n-C16:0) + Phosphate | cytosol | 3.1.3.4 | WP_003336289.1 | -
DAGK160: Diacylglycerol kinase (n-C16:0) | 1,2-Diacyl-sn-glycerol (dihexadecanoyl, n-C16:0) + ATP -> ADP + H+ + 1,2-dihexadecanoyl-sn-glycerol 3-phosphate | cytosol | 2.7.1.107 | WP_003338189.1 | -
ACPPAT161: Acyl-(acyl carrier protein):phosphate acyltransferase (C16:1) | H+ + Cis-hexadec-9-enoyl-[acyl-carrier protein] (n-C16:1) + Phosphate -> Acyl carrier protein + Hexadecanoyl-phosphate (n-C16:1) | cytosol | - | WP_003336861.1 | -
APG3PAT161: Acyl-phosphate:glycerol-3-phosphate acyltransferase (C16:1) | Glycerol 3-phosphate + Hexadecanoyl-phosphate (n-C16:1) -> 1-hexadec-9-enoyl-sn-glycerol 3-phosphate + H+ + Phosphate | cytosol | - | WP_022583886.1 | -
AGPAT161: 1-hexadec-7-enoyl-sn-glycerol 3-phosphate O-acyltransferase (n-C16:1) | 1-hexadec-9-enoyl-sn-glycerol 3-phosphate + Cis-hexadec-9-enoyl-[acyl-carrier protein] (n-C16:1) -> Acyl carrier protein + 1,2-dihexadec-9-enoyl-sn-glycerol 3-phosphate | cytosol | 2.3.1.51 | WP_003338508.1 | -
DASYN161: CDP-diacylglycerol synthetase (n-C16:1) | CTP + H+ + 1,2-dihexadec-9-enoyl-sn-glycerol 3-phosphate -> CDP-1,2-dihexadec-9-enoylglycerol + Diphosphate | cytosol | 2.7.7.41 | WP_003336963.1 | -
PGSA161: Phosphatidylglycerol synthase (n-C16:1) | CDP-1,2-dihexadec-9-enoylglycerol + Glycerol 3-phosphate -> CMP + H+ + Phosphatidylglycerophosphate (dihexadec-9-enoyl, n-C16:1) | cytosol | 2.7.8.5 | WP_003334281.1 | -
PSSA161: Phosphatidylserine syntase (n-C16:1) | CDP-1,2-dihexadec-9-enoylglycerol + L-Serine -> CMP + H+ + Phosphatidylserine (dihexadec-9-enoyl, n-C16:1) | cytosol | 2.7.8.8 | WP_003345131.1 | -
PSD161: Phosphatidylserine decarboxylase (n-C16:1) | H+ + Phosphatidylserine (dihexadec-9-enoyl, n-C16:1) -> CO2 + Phosphatidylethanolamine (dihexadec-9enoyl, n-C16:1) | cytosol | 4.1.1.65 | WP_003335664.1 | -
ACPPAT180: Acyl-(acyl carrier protein):phosphate acyltransferase (C18:0) | H+ + Octadecanoyl-ACP (n-C18:0ACP) + Phosphate -> Acyl carrier protein + Octadecanoyl-phosphate (n-C18:0) | cytosol | - | WP_003336861.1 | -
APG3PAT180: Acyl-phosphate:glycerol-3-phosphate acyltransferase (C18:0) | Glycerol 3-phosphate + Octadecanoyl-phosphate (n-C18:0) -> 1-octadecanoyl-sn-glycerol 3-phosphate + H+ + Phosphate | cytosol | - | WP_022583886.1 | -
AGPAT180: 1-octadecanoyl-sn-glycerol 3-phosphate O-acyltransferase (n-C18:0) | 1-octadecanoyl-sn-glycerol 3-phosphate + Octadecanoyl-ACP (n-C18:0ACP) -> Acyl carrier protein + 1,2-dioctadecanoyl-sn-glycerol 3-phosphate | cytosol | 2.3.1.51 | WP_003338508.1 | -
DASYN180: CDP-diacylglycerol synthetase (n-C18:0) | CTP + H+ + 1,2-dioctadecanoyl-sn-glycerol 3-phosphate -> CDP-1,2-dioctadecanoylglycerol + Diphosphate | cytosol | 2.7.7.41 | WP_003336963.1 | -
PGSA180: Phosphatidylglycerol synthase (n-C18:0) | CDP-1,2-dioctadecanoylglycerol + Glycerol 3-phosphate -> CMP + H+ + Phosphatidylglycerophosphate (dioctadecanoyl, n-C18:0) | cytosol | 2.7.8.5 | WP_003334281.1 | -
PSSA180: Phosphatidylserine syntase (n-C18:0) | CDP-1,2-dioctadecanoylglycerol + L-Serine -> CMP + H+ + Phosphatidylserine (dioctadecanoyl, n-C18:0) | cytosol | 2.7.8.8 | WP_003345131.1 | -
PSD180: Phosphatidylserine decarboxylase (n-C18:0) | H+ + Phosphatidylserine (dioctadecanoyl, n-C18:0) -> CO2 + Phosphatidylethanolamine (dioctadecanoyl, n-C18:0) | cytosol | 4.1.1.65 | WP_003335664.1 | -
ACPPAT181: Acyl-(acyl carrier protein):phosphate acyltransferase (C18:1) | H+ + Cis-octadec-11-enoyl-[acyl-carrier protein] (n-C18:1) + Phosphate -> Acyl carrier protein + Octadecanoyl-phosphate (n-C18:1) | cytosol | - | WP_003336861.1 | -
APG3PAT181: Acyl-phosphate:glycerol-3-phosphate acyltransferase (C18:1) | Glycerol 3-phosphate + Octadecanoyl-phosphate (n-C18:1) -> 1-octadec-11-enoyl-sn-glycerol 3-phosphate + H+ + Phosphate | cytosol | - | WP_022583886.1 | -
AGPAT181: 1-octadec-7-enoyl-sn-glycerol 3-phosphate O-acyltransferase (n-C18:1) | 1-octadec-11-enoyl-sn-glycerol 3-phosphate + Cis-octadec-11-enoyl-[acyl-carrier protein] (n-C18:1) -> Acyl carrier protein + 1,2-dioctadec-11-enoyl-sn-glycerol 3-phosphate | cytosol | 2.3.1.51 | WP_003338508.1 | -
DASYN181: CDP-diacylglycerol synthetase (n-C18:1) | CTP + H+ + 1,2-dioctadec-11-enoyl-sn-glycerol 3-phosphate -> CDP-1,2-dioctadec-11-enoylglycerol + Diphosphate | cytosol | 2.7.7.41 | WP_003336963.1 | -
PGSA181: Phosphatidylglycerol synthase (n-C18:1) | CDP-1,2-dioctadec-11-enoylglycerol + Glycerol 3-phosphate -> CMP + H+ + Phosphatidylglycerophosphate (dioctadec-11-enoyl, n-C18:1) | cytosol | 2.7.8.5 | WP_003334281.1 | -
PSSA181: Phosphatidylserine syntase (n-C18:1) | CDP-1,2-dioctadec-11-enoylglycerol + L-Serine -> CMP + H+ + Phosphatidylserine (dioctadec-11-enoyl, n-C18:1) | cytosol | 2.7.8.8 | WP_003345131.1 | -
PSD181: Phosphatidylserine decarboxylase (n-C18:1) | H+ + Phosphatidylserine (dioctadec-11-enoyl, n-C18:1) -> CO2 + Phosphatidylethanolamine (dioctadec-11-enoyl, n-C18:1) | cytosol | 4.1.1.65 | WP_003335664.1 | -
ALR4x: Aldose reductase (acetol) | Acetol + H+ + NADH -> (R)-Propane-1,2-diol + NAD+ | cytosol | - | WP_003337423.1 | -
DAGK140: Diacylglycerol kinase (n-C14:0) | 1,2-Diacyl-sn-glycerol (ditetradecanoyl, n-C14:0) + ATP -> ADP + H+ + 1,2-ditetradecanoyl-sn-glycerol 3-phosphate | cytosol | - | WP_003338189.1 | -
DAGK161: Diacylglycerol kinase (n-C16:1) | 1,2-Diacyl-sn-glycerol (dihexadec-9-enoyl, n-C16:1) + ATP -> ADP + H+ + 1,2-dihexadec-9-enoyl-sn-glycerol 3-phosphate | cytosol | - | WP_003338189.1 | -
DAGK180: Diacylglycerol kinase (n-C18:0) | 1,2-Diacyl-sn-glycerol (dioctadecanoyl, n-C18:0) + ATP -> ADP + H+ + 1,2-dioctadecanoyl-sn-glycerol 3-phosphate | cytosol | - | WP_003338189.1 | -
DAGK181: Diacylglycerol kinase (n-C18:1) | 1,2-Diacyl-sn-glycerol (dioctadec-11-enoyl, n-C18:1) + ATP -> ADP + H+ + 1,2-dioctadec-11-enoyl-sn-glycerol 3-phosphate | cytosol | - | WP_003338189.1 | -
LPLIPAL2A120: Lysophospholipase L2 (2-acylglycerophosphotidate, n-C12:0) | 2-dodecanoyl-sn-glycerol 3-phosphate + H2O -> Dodecanoate (n-C12:0) + Glycerol 3-phosphate + 2 H+ | cytosol | 3.1.1.5 | - | -
G3PAT120: Glycerol-3-phosphate acyltransferase (C12:0) | Dodecanoyl-ACP (n-C12:0ACP) + Glycerol 3-phosphate -> 1-dodecanoyl-sn-glycerol 3-phosphate + Acyl carrier protein | cytosol | 2.3.1.15 | WP_003336861.1 | -
G3PAT140: Glycerol-3-phosphate acyltransferase (C14:0) | Glycerol 3-phosphate + Myristoyl-ACP (n-C14:0ACP) -> 1-tetradecanoyl-sn-glycerol 3-phosphate + Acyl carrier protein | cytosol | 2.3.1.15 | WP_003336861.1 | -
G3PAT160: Glycerol-3-phosphate acyltransferase (C16:0) | Glycerol 3-phosphate + Palmitoyl-ACP (n-C16:0ACP) -> 1-hexadecanoyl-sn-glycerol 3-phosphate + Acyl carrier protein | cytosol | 2.3.1.15 | WP_003336861.1 | -
G3PAT161: Glycerol-3-phosphate acyltransferase (C16:1) | Glycerol 3-phosphate + Cis-hexadec-9-enoyl-[acyl-carrier protein] (n-C16:1) -> 1-hexadec-9-enoyl-sn-glycerol 3-phosphate + Acyl carrier protein | cytosol | 2.3.1.15 | WP_003336861.1 | -
G3PAT180: Glycerol-3-phosphate acyltransferase (C18:0) | Glycerol 3-phosphate + Octadecanoyl-ACP (n-C18:0ACP) -> 1-octadecanoyl-sn-glycerol 3-phosphate + Acyl carrier protein | cytosol | 2.3.1.15 | WP_003336861.1 | -
G3PAT181: Glycerol-3-phosphate acyltransferase (C18:1) | Glycerol 3-phosphate + Cis-octadec-11-enoyl-[acyl-carrier protein] (n-C18:1) -> 1-octadec-11-enoyl-sn-glycerol 3-phosphate + Acyl carrier protein | cytosol | 2.3.1.15 | WP_003336861.1 | -
G3PD1: Glycerol-3-phosphate dehydrogenase (NAD) | Glycerol 3-phosphate + NAD+ <-> Dihydroxyacetone phosphate + H+ + NADH | cytosol | 1.1.1.94 | WP_003338518.1 | -
G3PD4: Glycerol 3 phosphate dehydrogenase  menaquinone 7 | Glycerol 3-phosphate + Menaquinone 7 -> Dihydroxyacetone phosphate + Menaquinol 7 | cytosol | - | WP_003336494.1 | -
LPLIPAL2A141: Lysophospholipase L2 (2-acylglycerophosphotidate, n-C14:1) | 2-tetradec-7-enoyl-sn-glycerol 3-phosphate + H2O -> Glycerol 3-phosphate + 2 H+ + Tetradecenoate (n-C14:1) | cytosol | 3.1.1.5 | - | -
2AGPEAT141: 2-acyl-glycerophospho-ethanolamine acyltransferase (n-C14:1) | 2-Acyl-sn-glycero-3-phosphoethanolamine (n-C14:1) + ATP + Tetradecenoate (n-C14:1) -> AMP + Phosphatidylethanolamine (ditetradec-7-enoyl, n-C14:1) + Diphosphate | cytosol | - | WP_003337026.1 or WP_003337627.1 | -
2AGPGAT141: 2-acyl-glycerophospho-glycerol acyltransferase (n-C14:1) | 2-Acyl-sn-glycero-3-phosphoglycerol (n-C14:1) + ATP + Tetradecenoate (n-C14:1) -> AMP + Phosphatidylglycerol (ditetradec-7-enoyl, n-C14:1) + Diphosphate | cytosol | - | WP_003337026.1 or WP_003337627.1 | -
LPLIPAL2E120: Lysophospholipase L2 (2-acylglycerophosphoethanolamine, n-C12:0) | 2-Acyl-sn-glycero-3-phosphoethanolamine (n-C12:0) + H2O -> Dodecanoate (n-C12:0) + Sn-Glycero-3-phosphoethanolamine + H+ | cytosol | - | - | -
GPDDA2: Glycerophosphodiester phosphodiesterase (Glycerophosphoethanolamine) | Sn-Glycero-3-phosphoethanolamine + H2O -> Ethanolamine + Glycerol 3-phosphate + H+ | cytosol | 3.1.4.46 | WP_003334134.1 or WP_003337445.1 or WP_003338363.1 or WP_003338646.1 | -
LPLIPAL2E140: Lysophospholipase L2 (2-acylglycerophosphoethanolamine, n-C14:0) | 2-Acyl-sn-glycero-3-phosphoethanolamine (n-C14:0) + H2O -> Sn-Glycero-3-phosphoethanolamine + H+ + Tetradecanoate (n-C14:0) | cytosol | - | - | -
2AGPEAT140: 2-acyl-glycerophospho-ethanolamine acyltransferase (n-C14:0) | 2-Acyl-sn-glycero-3-phosphoethanolamine (n-C14:0) + ATP + Tetradecanoate (n-C14:0) -> AMP + Phosphatidylethanolamine (ditetradecanoyl, n-C14:0) + Diphosphate | cytosol | - | WP_003337026.1 or WP_003337627.1 | -
2AGPGAT140: 2-acyl-glycerophospho-glycerol acyltransferase (n-C14:0) | 2-Acyl-sn-glycero-3-phosphoglycerol (n-C14:0) + ATP + Tetradecanoate (n-C14:0) -> AMP + Phosphatidylglycerol (ditetradecanoyl, n-C14:0) + Diphosphate | cytosol | - | WP_003337026.1 or WP_003337627.1 | -
LPLIPAL2E141: Lysophospholipase L2 (2-acylglycerophosphoethanolamine, n-C14:1) | 2-Acyl-sn-glycero-3-phosphoethanolamine (n-C14:1) + H2O -> Sn-Glycero-3-phosphoethanolamine + H+ + Tetradecenoate (n-C14:1) | cytosol | - | - | -
LPLIPAL2E160: Lysophospholipase L2 (2-acylglycerophosphoethanolamine, n-C16:0) | 2-Acyl-sn-glycero-3-phosphoethanolamine (n-C16:0) + H2O -> Sn-Glycero-3-phosphoethanolamine + H+ + Hexadecanoate (n-C16:0) | cytosol | 3.1.1.5 | WP_003335146.1 | -
2AGPEAT160: 2-acyl-glycerophospho-ethanolamine acyltransferase (n-C16:0) | 2-Acyl-sn-glycero-3-phosphoethanolamine (n-C16:0) + ATP + Hexadecanoate (n-C16:0) -> AMP + Phosphatidylethanolamine (dihexadecanoyl, n-C16:0) + Diphosphate | cytosol | 2.3.1.40 | WP_003337026.1 or WP_003337627.1 | -
2AGPGAT160: 2-acyl-glycerophospho-glycerol acyltransferase (n-C16:0) | 2-Acyl-sn-glycero-3-phosphoglycerol (n-C16:0) + ATP + Hexadecanoate (n-C16:0) -> AMP + Phosphatidylglycerol (dihexadecanoyl, n-C16:0) + Diphosphate | cytosol | - | WP_003337026.1 or WP_003337627.1 | -
LPLIPAL2E161: Lysophospholipase L2 (2-acylglycerophosphoethanolamine, n-C16:1) | 2-Acyl-sn-glycero-3-phosphoethanolamine (n-C16:1) + H2O -> Sn-Glycero-3-phosphoethanolamine + H+ + Hexadecenoate (n-C16:1) | cytosol | - | - | -
2AGPEAT161: 2-acyl-glycerophospho-ethanolamine acyltransferase (n-C16:1) | 2-Acyl-sn-glycero-3-phosphoethanolamine (n-C16:1) + ATP + Hexadecenoate (n-C16:1) -> AMP + Phosphatidylethanolamine (dihexadec-9enoyl, n-C16:1) + Diphosphate | cytosol | - | WP_003337026.1 or WP_003337627.1 | -
2AGPGAT161: 2-acyl-glycerophospho-glycerol acyltransferase (n-C16:1) | 2-Acyl-sn-glycero-3-phosphoglycerol (n-C16:1) + ATP + Hexadecenoate (n-C16:1) -> AMP + Phosphatidylglycerol (dihexadec-9-enoyl, n-C16:1) + Diphosphate | cytosol | - | WP_003337026.1 or WP_003337627.1 | -
LPLIPAL2E180: Lysophospholipase L2 (2-acylglycerophosphoethanolamine, n-C18:0) | 2-Acyl-sn-glycero-3-phosphoethanolamine (n-C18:0) + H2O -> Sn-Glycero-3-phosphoethanolamine + H+ + Octadecanoate (n-C18:0) | cytosol | 3.1.1.5 | WP_003335146.1 | -
2AGPEAT180: 2-acyl-glycerophospho-ethanolamine acyltransferase (n-C18:0) | 2-Acyl-sn-glycero-3-phosphoethanolamine (n-C18:0) + ATP + Octadecanoate (n-C18:0) -> AMP + Phosphatidylethanolamine (dioctadecanoyl, n-C18:0) + Diphosphate | cytosol | 2.3.1.40 | WP_003337026.1 or WP_003337627.1 | -
2AGPGAT180: 2-acyl-glycerophospho-glycerol acyltransferase (n-C18:0) | 2-Acyl-sn-glycero-3-phosphoglycerol (n-C18:0) + ATP + Octadecanoate (n-C18:0) -> AMP + Phosphatidylglycerol (dioctadecanoyl, n-C18:0) + Diphosphate | cytosol | - | WP_003337026.1 or WP_003337627.1 | -
LPLIPAL2E181: Lysophospholipase L2 (2-acylglycerophosphoethanolamine, n-C18:1) | 2-Acyl-sn-glycero-3-phosphoethanolamine (n-C18:1) + H2O -> Sn-Glycero-3-phosphoethanolamine + H+ + Octadecenoate (n-C18:1) | cytosol | - | - | -
2AGPEAT181: 2-acyl-glycerophospho-ethanolamine acyltransferase (n-C18:1) | 2-Acyl-sn-glycero-3-phosphoethanolamine (n-C18:1) + ATP + Octadecenoate (n-C18:1) -> AMP + Phosphatidylethanolamine (dioctadec-11-enoyl, n-C18:1) + Diphosphate | cytosol | - | WP_003337026.1 or WP_003337627.1 | -
2AGPGAT181: 2-acyl-glycerophospho-glycerol acyltransferase (n-C18:1) | 2-Acyl-sn-glycero-3-phosphoglycerol (n-C18:1) + ATP + Octadecenoate (n-C18:1) -> AMP + Phosphatidylglycerol (dioctadec-11-enoyl, n-C18:1) + Diphosphate | cytosol | - | WP_003337026.1 or WP_003337627.1 | -
LPLIPAL2G120: Lysophospholipase L2 (2-acylglycerophosphoglycerol, n-C12:0) | 2-Acyl-sn-glycero-3-phosphoglycerol (n-C12:0) + H2O -> Dodecanoate (n-C12:0) + Glycerophosphoglycerol + H+ | cytosol | - | - | -
GPDDA4: Glycerophosphodiester phosphodiesterase (Glycerophosphoglycerol) | Glycerophosphoglycerol + H2O -> Glycerol + Glycerol 3-phosphate + H+ | cytosol | 3.1.4.46 | WP_003334134.1 or WP_003337445.1 or WP_003338363.1 or WP_003338646.1 | -
LPLIPAL2G140: Lysophospholipase L2 (2-acylglycerophosphoglycerol, n-C14:0) | 2-Acyl-sn-glycero-3-phosphoglycerol (n-C14:0) + H2O -> Glycerophosphoglycerol + H+ + Tetradecanoate (n-C14:0) | cytosol | - | - | -
LPLIPAL2G141: Lysophospholipase L2 (2-acylglycerophosphoglycerol, n-C14:1) | 2-Acyl-sn-glycero-3-phosphoglycerol (n-C14:1) + H2O -> Glycerophosphoglycerol + H+ + Tetradecenoate (n-C14:1) | cytosol | - | - | -
LPLIPAL2G160: Lysophospholipase L2 (2-acylglycerophosphoglycerol, n-C16:0) | 2-Acyl-sn-glycero-3-phosphoglycerol (n-C16:0) + H2O -> Glycerophosphoglycerol + H+ + Hexadecanoate (n-C16:0) | cytosol | - | - | -
LPLIPAL2G161: Lysophospholipase L2 (2-acylglycerophosphoglycerol, n-C16:1) | 2-Acyl-sn-glycero-3-phosphoglycerol (n-C16:1) + H2O -> Glycerophosphoglycerol + H+ + Hexadecenoate (n-C16:1) | cytosol | - | - | -
LPLIPAL2G180: Lysophospholipase L2 (2-acylglycerophosphoglycerol, n-C18:0) | 2-Acyl-sn-glycero-3-phosphoglycerol (n-C18:0) + H2O -> Glycerophosphoglycerol + H+ + Octadecanoate (n-C18:0) | cytosol | - | - | -
LPLIPAL2G181: Lysophospholipase L2 (2-acylglycerophosphoglycerol, n-C18:1) | 2-Acyl-sn-glycero-3-phosphoglycerol (n-C18:1) + H2O -> Glycerophosphoglycerol + H+ + Octadecenoate (n-C18:1) | cytosol | - | - | -
PAPA140pp: Phosphatidate phosphatase (periplasmic, n-C14:0) | H2O + 1,2-ditetradecanoyl-sn-glycerol 3-phosphate -> 1,2-Diacyl-sn-glycerol (ditetradecanoyl, n-C14:0) + Phosphate | periplasm | - | - | -
PAPA161pp: Phosphatidate phosphatase (periplasmic, n-C16:1) | H2O + 1,2-dihexadec-9-enoyl-sn-glycerol 3-phosphate -> 1,2-Diacyl-sn-glycerol (dihexadec-9-enoyl, n-C16:1) + Phosphate | periplasm | - | - | -
PAPA180pp: Phosphatidate phosphatase (periplasmic, n-C18:0) | H2O + 1,2-dioctadecanoyl-sn-glycerol 3-phosphate -> 1,2-Diacyl-sn-glycerol (dioctadecanoyl, n-C18:0) + Phosphate | periplasm | - | - | -
PAPA181pp: Phosphatidate phosphatase (periplasmic, n-C18:1) | H2O + 1,2-dioctadec-11-enoyl-sn-glycerol 3-phosphate -> 1,2-Diacyl-sn-glycerol (dioctadec-11-enoyl, n-C18:1) + Phosphate | periplasm | - | - | -
PGPP120pp: Phosphatidylglycerol phosphate phosphatase (periplasm, n-C14:0) | H2O + Phosphatidylglycerophosphate (didodecanoyl, n-C12:0) -> Phosphatidylglycerol (didodecanoyl, n-C12:0) + Phosphate | periplasm | 3.1.3.27 | - | -
PLIPA1G120pp: Phospholipase A1 (phosphatidylglycerol, n-C12:0) (periplasm) | H2O + Phosphatidylglycerol (didodecanoyl, n-C12:0) -> 2-Acyl-sn-glycero-3-phosphoglycerol (n-C12:0) + Dodecanoate (n-C12:0) + H+ | periplasm | - | - | -
PGPP140pp: Phosphatidylglycerol phosphate phosphatase (periplasm, n-C14:0) | H2O + Phosphatidylglycerophosphate (ditetradecanoyl, n-C14:0) -> Phosphatidylglycerol (ditetradecanoyl, n-C14:0) + Phosphate | periplasm | - | - | -
PLIPA1G140pp: Phospholipase A1 (phosphatidylglycerol, n-C14:0) (periplasm) | H2O + Phosphatidylglycerol (ditetradecanoyl, n-C14:0) -> 2-Acyl-sn-glycero-3-phosphoglycerol (n-C14:0) + H+ + Tetradecanoate (n-C14:0) | periplasm | - | - | -
PGPP141pp: Phosphatidylglycerol phosphate phosphatase (periplasm, n-C14:1) | H2O + Phosphatidylglycerophosphate (ditetradec-7-enoyl, n-C14:1) -> Phosphatidylglycerol (ditetradec-7-enoyl, n-C14:1) + Phosphate | periplasm | - | - | -
PLIPA1G141pp: Phospholipase A1 (phosphatidylglycerol, n-C14:1) (periplasm) | H2O + Phosphatidylglycerol (ditetradec-7-enoyl, n-C14:1) -> 2-Acyl-sn-glycero-3-phosphoglycerol (n-C14:1) + H+ + Tetradecenoate (n-C14:1) | periplasm | - | - | -
PGPP160pp: Phosphatidylglycerol phosphate phosphatase (periplasm, n-C16:0) | H2O + Phosphatidylglycerophosphate (dihexadecanoyl, n-C16:0) -> Phosphatidylglycerol (dihexadecanoyl, n-C16:0) + Phosphate | periplasm | 3.1.3.27 | - | -
PLIPA1G160pp: Phospholipase A1 (phosphatidylglycerol, n-C16:0) (periplasm) | H2O + Phosphatidylglycerol (dihexadecanoyl, n-C16:0) -> 2-Acyl-sn-glycero-3-phosphoglycerol (n-C16:0) + H+ + Hexadecanoate (n-C16:0) | periplasm | - | - | -
PGPP161pp: Phosphatidylglycerol phosphate phosphatase (periplasm, n-C16:1) | H2O + Phosphatidylglycerophosphate (dihexadec-9-enoyl, n-C16:1) -> Phosphatidylglycerol (dihexadec-9-enoyl, n-C16:1) + Phosphate | periplasm | 3.1.3.27 | - | -
PLIPA1G161pp: Phospholipase A1 (phosphatidylglycerol, n-C16:1) (periplasm) | H2O + Phosphatidylglycerol (dihexadec-9-enoyl, n-C16:1) -> 2-Acyl-sn-glycero-3-phosphoglycerol (n-C16:1) + H+ + Hexadecenoate (n-C16:1) | periplasm | - | - | -
PGPP180pp: Phosphatidylglycerol phosphate phosphatase (periplasm, n-C18:0) | H2O + Phosphatidylglycerophosphate (dioctadecanoyl, n-C18:0) -> Phosphatidylglycerol (dioctadecanoyl, n-C18:0) + Phosphate | periplasm | 3.1.3.27 | - | -
PLIPA1G180pp: Phospholipase A1 (phosphatidylglycerol, n-C18:0) (periplasm) | H2O + Phosphatidylglycerol (dioctadecanoyl, n-C18:0) -> 2-Acyl-sn-glycero-3-phosphoglycerol (n-C18:0) + H+ + Octadecanoate (n-C18:0) | periplasm | - | - | -
PGPP181pp: Phosphatidylglycerol phosphate phosphatase (periplasm, n-C18:1) | H2O + Phosphatidylglycerophosphate (dioctadec-11-enoyl, n-C18:1) -> Phosphatidylglycerol (dioctadec-11-enoyl, n-C18:1) + Phosphate | periplasm | 3.1.3.27 | - | -
PLIPA1G181pp: Phospholipase A1 (phosphatidylglycerol, n-C18:1) (periplasm) | H2O + Phosphatidylglycerol (dioctadec-11-enoyl, n-C18:1) -> 2-Acyl-sn-glycero-3-phosphoglycerol (n-C18:1) + H+ + Octadecenoate (n-C18:1) | periplasm | - | - | -
PLIPA1A120pp: Phospholipase A1 (phosphatidate, n-C12:0) (periplasm) | H2O + 1,2-didodecanoyl-sn-glycerol 3-phosphate -> 2-dodecanoyl-sn-glycerol 3-phosphate + Dodecanoate (n-C12:0) | periplasm | 3.1.1.32 | - | -
PLIPA1A141pp: Phospholipase A1 (phosphatidate, n-C14:1) (periplasm) | H2O + 1,2-ditetradec-7-enoyl-sn-glycerol 3-phosphate -> 2-tetradec-7-enoyl-sn-glycerol 3-phosphate + Tetradecenoate (n-C14:1) | periplasm | 3.1.1.32 | - | -
PLIPA1E120pp: Phospholipase A1 (phosphatidylethanolamine, n-C12:0) (periplasm) | H2O + Phosphatidylethanolamine (didodecanoyl, n-C12:0) -> 2-Acyl-sn-glycero-3-phosphoethanolamine (n-C12:0) + Dodecanoate (n-C12:0) + H+ | periplasm | - | - | -
PLIPA1E140pp: Phospholipase A1 (phosphatidylethanolamine, n-C14:0) (periplasm) | H2O + Phosphatidylethanolamine (ditetradecanoyl, n-C14:0) -> 2-Acyl-sn-glycero-3-phosphoethanolamine (n-C14:0) + H+ + Tetradecanoate (n-C14:0) | periplasm | - | - | -
PLIPA1E141pp: Phospholipase A1 (phosphatidylethanolamine, n-C14:1) (periplasm) | H2O + Phosphatidylethanolamine (ditetradec-7-enoyl, n-C14:1) -> 2-Acyl-sn-glycero-3-phosphoethanolamine (n-C14:1) + H+ + Tetradecenoate (n-C14:1) | periplasm | - | - | -
PLIPA1E160pp: Phospholipase A1 (phosphatidylethanolamine, n-C16:0) (periplasm) | H2O + Phosphatidylethanolamine (dihexadecanoyl, n-C16:0) -> 2-Acyl-sn-glycero-3-phosphoethanolamine (n-C16:0) + H+ + Hexadecanoate (n-C16:0) | periplasm | 3.1.1.32 | - | -
PLIPA1E161pp: Phospholipase A1 (phosphatidylethanolamine, n-C16:1) (periplasm) | H2O + Phosphatidylethanolamine (dihexadec-9enoyl, n-C16:1) -> 2-Acyl-sn-glycero-3-phosphoethanolamine (n-C16:1) + H+ + Hexadecenoate (n-C16:1) | periplasm | - | - | -
PLIPA1E180pp: Phospholipase A1 (phosphatidylethanolamine, n-C18:0) (periplasm) | H2O + Phosphatidylethanolamine (dioctadecanoyl, n-C18:0) -> 2-Acyl-sn-glycero-3-phosphoethanolamine (n-C18:0) + H+ + Octadecanoate (n-C18:0) | periplasm | 3.1.1.32 | - | -
PLIPA1E181pp: Phospholipase A1 (phosphatidylethanolamine, n-C18:1) (periplasm) | H2O + Phosphatidylethanolamine (dioctadec-11-enoyl, n-C18:1) -> 2-Acyl-sn-glycero-3-phosphoethanolamine (n-C18:1) + H+ + Octadecenoate (n-C18:1) | periplasm | - | - | -
PLIPA2A160pp: Phospholipase A2 (phosphatidate, n-C16:0) (periplasm) | H2O + 1,2-dihexadecanoyl-sn-glycerol 3-phosphate -> 1-hexadecanoyl-sn-glycerol 3-phosphate + H+ + Hexadecanoate (n-C16:0) | periplasm | 3.1.1.4 | - | -
LPLIPAL1A160pp: Lysophospholipase L1 (2-acylglycerophosphotidate, n-C16:0) (periplasm) | 1-hexadecanoyl-sn-glycerol 3-phosphate + H2O -> Glycerol 3-phosphate + H+ + Hexadecanoate (n-C16:0) | periplasm | 3.1.1.5 | - | -